Organism: Thermoproteus tenax Kra 1, genome GCF_000253055.1 (Crenarchaeota); 5 of 15 orthologous groups of one pathway present.

- FabG, 3-oxoacyl-[acyl-carrier-protein] reductase (COG1028; EC 1.1.1.100): TTX_RS00530 (WP_014126037.1, 249 aa), TTX_RS03805 (WP_014126703.1, 255 aa), TTX_RS09200 (WP_052883225.1, 259 aa)
- PaaJ, Acetyl-CoA acetyltransferase (COG0183; EC 2.3.1.9): TTX_RS00875 (WP_014126106.1, 370 aa), TTX_RS02755 (WP_014126488.1, 380 aa), TTX_RS02760 (WP_014126489.1, 395 aa), TTX_RS04280 (WP_014126796.1, 395 aa), TTX_RS04930 (WP_014126923.1, 390 aa), TTX_RS04960 (WP_014126929.1, 395 aa), TTX_RS05360 (WP_014127008.1, 379 aa)
- FadB, 3-hydroxyacyl-CoA dehydrogenase (COG1250; EC 1.1.1.35): TTX_RS04955 (WP_014126928.1, 663 aa)
- CaiD, Enoyl-CoA hydratase/carnithine racemase (COG1024; EC 4.2.1.17;EC 4.2.1.149): TTX_RS01620 (WP_014126251.1, 254 aa), TTX_RS04955 (WP_014126928.1, 663 aa), TTX_RS07150 (WP_167828105.1, 228 aa)
- CaiA, Acyl-CoA dehydrogenase (COG1960; EC 1.3.99.-): TTX_RS02775 (WP_014126492.1, 380 aa), TTX_RS04935 (WP_014126924.1, 410 aa), TTX_RS05370 (WP_014127010.1, 405 aa), TTX_RS05375 (WP_014127011.1, 382 aa)
Not found in this genome: AccA (COG0825), AccB (COG0511), AccC (COG0439), AccD (COG0777), FabD (COG0331), FabH (COG0332), FabA (COG0764), FabI (COG0623), FabB (COG0304), AcpP (COG0236)

Pathway or system: Fatty acids biosynthesis.
